Tetrahydrofolylpolyglutamate biosynthesis in Arabidopsis thaliana

Class: Cofactor biosynthesis. Proteins placed by automatic annotation (unreviewed entries).

Member: tetrahydrofolate synthase (EC 6.3.2.17). Genes: DFD (At3g55630, A0A1I9LRU3)
  (6S)-5,6,7,8-tetrahydrofolyl-(gamma-L-Glu)(n) + L-glutamate + ATP = (6S)-5,6,7,8-tetrahydrofolyl-(gamma-L-Glu)(n+1) + ADP + phosphate + H(+) [RHEA:10580]
